# Protein translocation > nucleus > nucleocytoplasmic transport > cargo receptor activities > transport karyopherin (TNPO3)

Organism: Davidia involucrata
Source: MapMan bin assignment (PLAZA 5.0)

Genes assigned to this bin (3):
- Dinv07987
- Dinv00562
- Dinv13117

Identifier: 23.5.1.2.15
Parent bin: Protein translocation > nucleus > nucleocytoplasmic transport > cargo receptor activities
